# MED12L
Organism: Homo sapiens
Evidence: text mining, prediction, high-throughput screens or automatic expansion of pathway diagrams; not curated as such by hand
Identifier: Q86YW9
Protein name: Mediator of RNA polymerase II transcription subunit 12-like protein

Text-mined or predicted regulation:
RUNX1 (Runt-related transcription factor 1) regulates transcription of MED12L [PAZAR, DoRothEA confidence D; PMID 20019798]
Transcription factors without a cited paper, each regulates transcription of MED12L: CEBPA, CTCF, E2F1, E2F4, ESR1, ETS1, FOXA1, GATA3, HNF4A, MITF, SOX2, STAT1, TAL1, TFAP2C [PAZAR, DoRothEA confidence D]; LEF1, MEF2B [ReMap, DoRothEA confidence D]; NANOG [HOCOMOCO, ReMap, DoRothEA confidence C]; PRDM14 [HOCOMOCO, PAZAR, DoRothEA confidence C]